# Protein biosynthesis > ribosome biogenesis > large ribosomal subunit (LSU) > LSU proteome > component RPL35a

Organism: Zoysia japonica ssp. nagirizaki
Source: MapMan bin assignment (PLAZA 5.0)

Genes assigned to this bin (4):
- Zjn_sc00066.1.g02530.1.sm.mkhc
- Zjn_sc00049.1.g02640.1.am.mkhc
- Zjn_sc00004.1.g01510.1.sm.mkhc
- Zjn_sc00007.1.g02660.1.sm.mkhc

Identifier: 17.1.2.1.36
Parent bin: Protein biosynthesis > ribosome biogenesis > large ribosomal subunit (LSU) > LSU proteome
